Carbon fixation in photosynthetic organisms - Mesomycoplasma flocculare
KEGG pathway mfq00710
Organism: Mesomycoplasma flocculare (Prokaryotes > Bacteria > Mycoplasmatota > Mesomycoplasma)
The steps and any description are KEGG's general ones. This genome's genes are matched to them by orthology.
Class: Metabolism > Energy metabolism

Reductive pentose phosphate cycle (Calvin cycle) (module M00165, partly present):
1. CO2 + D-Ribulose 1,5-bisphosphate => 3-Phospho-D-glycerate. Reaction R00024. No gene is listed for this step.
2. 3-Phospho-D-glycerate => 3-Phospho-D-glyceroyl phosphate. ATP + 3-Phospho-D-glycerate <=> ADP + 3-Phospho-D-glyceroyl phosphate (R01512, EC 2.7.2.3). Catalysed by phosphoglycerate kinase: pgk (MYF_00975).
3. 3-Phospho-D-glyceroyl phosphate => D-Glyceraldehyde 3-phosphate. D-Glyceraldehyde 3-phosphate + Orthophosphate + NAD+ <=> 3-Phospho-D-glyceroyl phosphate + NADH + H+ (R01061, EC 1.2.1.12). Catalysed by glyceraldehyde 3-phosphate dehydrogenase (phosphorylating): gap (MYF_00140).
4. D-Glyceraldehyde 3-phosphate <=> Glycerone phosphate (R01015, EC 5.3.1.1). Catalysed by triosephosphate isomerase (TIM): tpiA (MYF_00550).
5. D-Glyceraldehyde 3-phosphate + Glycerone phosphate => D-Fructose 1,6-bisphosphate. D-Fructose 1,6-bisphosphate <=> Glycerone phosphate + D-Glyceraldehyde 3-phosphate (R01068, EC 4.1.2.13). Catalysed by fructose-bisphosphate aldolase, class II: fba (MYF_00070), MYF_02760.
6. D-Fructose 1,6-bisphosphate => D-Fructose 6-phosphate. Reaction R00762. No gene is listed for this step.
7. D-Fructose 6-phosphate + D-Glyceraldehyde 3-phosphate <=> D-Erythrose 4-phosphate + D-Xylulose 5-phosphate (R01067, EC 2.2.1.1). Catalysed by transketolase: tkt (MYF_01770).
8. D-Erythrose 4-phosphate + Glycerone phosphate => Sedoheptulose 1,7-bisphosphate. Sedoheptulose 1,7-bisphosphate <=> Glycerone phosphate + D-Erythrose 4-phosphate (R01829, EC 4.1.2.13). Catalysed by fructose-bisphosphate aldolase, class II: fba, MYF_02760.
9. From the product of step 7: D-Erythrose 4-phosphate + D-Fructose 6-phosphate => Sedoheptulose 7-phosphate + D-Glyceraldehyde 3-phosphate. Reaction R08575. No gene is listed for this step.
10. From the product of step 8: Sedoheptulose 1,7-bisphosphate => Sedoheptulose 7-phosphate. Reaction R01845. No gene is listed for this step.
11. Sedoheptulose 7-phosphate + D-Glyceraldehyde 3-phosphate <=> D-Ribose 5-phosphate + D-Xylulose 5-phosphate (R01641, EC 2.2.1.1). Catalysed by transketolase: tkt.
12. D-Ribose 5-phosphate <=> D-Ribulose 5-phosphate (R01056, EC 5.3.1.6). Catalysed by ribose 5-phosphate isomerase B: rpiB (MYF_02780).
13. From the product of step 11: D-Xylulose 5-phosphate => D-Ribulose 5-phosphate. D-Ribulose 5-phosphate <=> D-Xylulose 5-phosphate (R01529, EC 5.1.3.1). Catalysed by ribulose-phosphate 3-epimerase: rpe (MYF_02285), rpe-2 (MYF_02685).
14. D-Ribulose 5-phosphate => D-Ribulose 1,5-bisphosphate. Reaction R01523. No gene is listed for this step.
